MapMan bin: Protein homeostasis > proteolysis > serine-type peptidase activities > S8-class protease (subtilisin) families > protease (SBT1)
Species: Beta vulgaris
Database: MapMan bin assignment (PLAZA 5.0)
Identifier: 19.4.2.1.1
Parent bin: Protein homeostasis > proteolysis > serine-type peptidase activities > S8-class protease (subtilisin) families

Genes assigned to this bin (10):
EL10Ac8g18911, EL10Ac7g17692, EL10Ac7g16481, EL10Ac7g16431, EL10Ac1g00957, EL10As7g23811, EL10Ac9g21396, EL10Ac6g15661, EL10Ac1g00958, EL10Ac8g19050
